Organism: Oryza rufipogon
Source: PlantRegMap (part 5 of 7)
Method: promoter scan with the factor's binding motif, no further support

Genes with the motif in their promoter, continued:
ORUFI06G13990, ORUFI06G14030, ORUFI06G14060, ORUFI06G14110, ORUFI06G14120, ORUFI06G14140, ORUFI06G14150, ORUFI06G14170, ORUFI06G14220, ORUFI06G14250, ORUFI06G14260, ORUFI06G14280, ORUFI06G14360, ORUFI06G14430, ORUFI06G14440, ORUFI06G14490, ORUFI06G14500, ORUFI06G14540, ORUFI06G14560, ORUFI06G14580, ORUFI06G14590, ORUFI06G14630, ORUFI06G14670, ORUFI06G14700, ORUFI06G14750,
ORUFI06G14780, ORUFI06G14810, ORUFI06G14850, ORUFI06G14860, ORUFI06G14870, ORUFI06G14890, ORUFI06G14910, ORUFI06G14920, ORUFI06G15050, ORUFI06G15110, ORUFI06G15130, ORUFI06G15140, ORUFI06G15160, ORUFI06G15180, ORUFI06G15200, ORUFI06G15230, ORUFI06G15240, ORUFI06G15270, ORUFI06G15300, ORUFI06G15330, ORUFI06G15350, ORUFI06G15450, ORUFI06G15470, ORUFI06G15550, ORUFI06G15580,
ORUFI06G15590, ORUFI06G15630, ORUFI06G15720, ORUFI06G15800, ORUFI06G15820, ORUFI06G15880, ORUFI06G15940, ORUFI06G15980, ORUFI06G16000, ORUFI06G16010, ORUFI06G16030, ORUFI06G16040, ORUFI06G16100, ORUFI06G16150, ORUFI06G16180, ORUFI06G16230, ORUFI06G16310, ORUFI06G16320, ORUFI06G16380, ORUFI06G16390, ORUFI06G16400, ORUFI06G16430, ORUFI06G16470, ORUFI06G16510, ORUFI06G16550,
ORUFI06G16620, ORUFI06G16640, ORUFI06G16650, ORUFI06G16740, ORUFI06G16750, ORUFI06G16760, ORUFI06G16800, ORUFI06G16820, ORUFI06G16830, ORUFI06G16890, ORUFI06G16920, ORUFI06G16930, ORUFI06G16940, ORUFI06G16960, ORUFI06G16970, ORUFI06G16980, ORUFI06G17000, ORUFI06G17040, ORUFI06G17110, ORUFI06G17190, ORUFI06G17200, ORUFI06G17210, ORUFI06G17220, ORUFI06G17240, ORUFI06G17280,
ORUFI06G17330, ORUFI06G17370, ORUFI06G17380, ORUFI06G17390, ORUFI06G17480, ORUFI06G17490, ORUFI06G17550, ORUFI06G17570, ORUFI06G17610, ORUFI06G17730, ORUFI06G17770, ORUFI06G17790, ORUFI06G17800, ORUFI06G17810, ORUFI06G17840, ORUFI06G17880, ORUFI06G17920, ORUFI06G17930, ORUFI06G17950, ORUFI06G17960, ORUFI06G17970, ORUFI06G18110, ORUFI06G18150, ORUFI06G18160, ORUFI06G18190,
ORUFI06G18200, ORUFI06G18210, ORUFI06G18230, ORUFI06G18320, ORUFI06G18340, ORUFI06G18390, ORUFI06G18410, ORUFI06G18430, ORUFI06G18450, ORUFI06G18460, ORUFI06G18490, ORUFI06G18500, ORUFI06G18570, ORUFI06G18600, ORUFI06G18610, ORUFI06G18670, ORUFI06G18760, ORUFI06G18770, ORUFI06G18840, ORUFI06G18860, ORUFI06G18890, ORUFI06G18950, ORUFI06G18960, ORUFI06G19050, ORUFI06G19100,
ORUFI06G19120, ORUFI06G19130, ORUFI06G19150, ORUFI06G19160, ORUFI06G19230, ORUFI06G19240, ORUFI06G19250, ORUFI06G19290, ORUFI06G19310, ORUFI06G19340, ORUFI06G19350, ORUFI06G19360, ORUFI06G19370, ORUFI06G19400, ORUFI06G19410, ORUFI06G19420, ORUFI06G19440, ORUFI06G19460, ORUFI06G19470, ORUFI06G19520, ORUFI06G19530, ORUFI06G19580, ORUFI06G19590, ORUFI06G19620, ORUFI06G19630,
ORUFI06G19640, ORUFI06G19650, ORUFI06G19680, ORUFI06G19760, ORUFI06G19770, ORUFI06G19780, ORUFI06G19790, ORUFI06G19800, ORUFI06G19860, ORUFI06G19870, ORUFI06G19960, ORUFI06G19970, ORUFI06G20030, ORUFI06G20040, ORUFI06G20070, ORUFI06G20090, ORUFI06G20100, ORUFI06G20140, ORUFI06G20150, ORUFI06G20160, ORUFI06G20210, ORUFI06G20250, ORUFI06G20270, ORUFI06G20290, ORUFI06G20310,
ORUFI06G20420, ORUFI06G20470, ORUFI06G20480, ORUFI06G20500, ORUFI06G20540, ORUFI06G20590, ORUFI06G20610, ORUFI06G20620, ORUFI06G20630, ORUFI06G20660, ORUFI06G20680, ORUFI06G20700, ORUFI06G20730, ORUFI06G20790, ORUFI06G20800, ORUFI06G20830, ORUFI06G20970, ORUFI06G21010, ORUFI06G21020, ORUFI06G21030, ORUFI06G21050, ORUFI06G21170, ORUFI06G21180, ORUFI06G21200, ORUFI06G21260,
ORUFI06G21280, ORUFI06G21310, ORUFI06G21320, ORUFI06G21330, ORUFI06G21340, ORUFI06G21360, ORUFI06G21370, ORUFI06G21400, ORUFI06G21440, ORUFI06G21450, ORUFI06G21480, ORUFI06G21490, ORUFI06G21520, ORUFI06G21530, ORUFI06G21550, ORUFI06G21590, ORUFI06G21600, ORUFI06G21610, ORUFI06G21640, ORUFI06G21670, ORUFI06G21720, ORUFI06G21730, ORUFI06G21740, ORUFI06G21760, ORUFI06G21850,
ORUFI06G21910, ORUFI06G21920, ORUFI06G21940, ORUFI06G21950, ORUFI06G21970, ORUFI06G21990, ORUFI06G22020, ORUFI06G22060, ORUFI06G22100, ORUFI06G22110, ORUFI06G22120, ORUFI06G22160, ORUFI06G22190, ORUFI06G22210, ORUFI06G22260, ORUFI06G22310, ORUFI06G22330, ORUFI06G22380, ORUFI06G22390, ORUFI06G22400, ORUFI06G22410, ORUFI06G22420, ORUFI06G22430, ORUFI06G22460, ORUFI06G22470,
ORUFI06G22480, ORUFI06G22510, ORUFI06G22520, ORUFI06G22530, ORUFI06G22590, ORUFI06G22600, ORUFI06G22630, ORUFI06G22640, ORUFI06G22660, ORUFI06G22710, ORUFI06G22770, ORUFI06G22790, ORUFI06G22820, ORUFI06G22870, ORUFI06G22880, ORUFI06G22900, ORUFI06G22910, ORUFI06G22920, ORUFI06G22930, ORUFI06G22950, ORUFI06G22960, ORUFI06G23020, ORUFI06G23040, ORUFI06G23050, ORUFI06G23080,
ORUFI06G23170, ORUFI06G23180, ORUFI06G23190, ORUFI06G23240, ORUFI06G23250, ORUFI06G23270, ORUFI06G23330, ORUFI06G23350, ORUFI06G23360, ORUFI06G23400, ORUFI06G23410, ORUFI06G23430, ORUFI06G23460, ORUFI06G23470, ORUFI06G23550, ORUFI06G23560, ORUFI06G23570, ORUFI06G23580, ORUFI06G23600, ORUFI06G23630, ORUFI06G23650, ORUFI06G23660, ORUFI06G23670, ORUFI06G23680, ORUFI06G23690,
ORUFI06G23710, ORUFI06G23720, ORUFI06G23750, ORUFI06G23760, ORUFI06G23770, ORUFI06G23790, ORUFI06G23810, ORUFI06G23870, ORUFI06G23890, ORUFI06G23910, ORUFI06G23920, ORUFI06G23960, ORUFI06G23970, ORUFI06G23980, ORUFI06G24020, ORUFI06G24060, ORUFI06G24100, ORUFI06G24150, ORUFI06G24170, ORUFI06G24250, ORUFI06G24260, ORUFI06G24270, ORUFI06G24370, ORUFI06G24410, ORUFI06G24420,
ORUFI06G24430, ORUFI06G24470, ORUFI06G24500, ORUFI06G24520, ORUFI06G24570, ORUFI06G24580, ORUFI06G24590, ORUFI06G24630, ORUFI06G24660, ORUFI06G24670, ORUFI06G24720, ORUFI06G24740, ORUFI06G24750, ORUFI06G24760, ORUFI06G24870, ORUFI06G24990, ORUFI06G25010, ORUFI06G25030, ORUFI06G25050, ORUFI06G25100, ORUFI06G25120, ORUFI06G25170, ORUFI06G25200, ORUFI06G25230, ORUFI06G25240,
ORUFI06G25250, ORUFI06G25260, ORUFI06G25290, ORUFI06G25320, ORUFI06G25330, ORUFI06G25340, ORUFI06G25450, ORUFI06G25460, ORUFI06G25470, ORUFI06G25530, ORUFI06G25560, ORUFI06G25590, ORUFI06G25640, ORUFI06G25650, ORUFI06G25670, ORUFI06G25680, ORUFI06G25710, ORUFI06G25730, ORUFI06G25740, ORUFI06G25760, ORUFI06G25770, ORUFI06G25800, ORUFI06G25810, ORUFI06G25820, ORUFI06G25830,
ORUFI06G25840, ORUFI06G25860, ORUFI06G25900, ORUFI06G25950, ORUFI06G25960, ORUFI06G25990, ORUFI06G26000, ORUFI06G26040, ORUFI06G26060, ORUFI06G26070, ORUFI06G26150, ORUFI06G26170, ORUFI06G26180, ORUFI06G26200, ORUFI06G26220, ORUFI06G26280, ORUFI06G26330, ORUFI06G26390, ORUFI06G26550, ORUFI06G26560, ORUFI06G26590, ORUFI06G26600, ORUFI06G26620, ORUFI06G26630, ORUFI06G26640,
ORUFI06G26650, ORUFI06G26670, ORUFI06G26680, ORUFI06G26700, ORUFI06G26740, ORUFI06G26760, ORUFI06G26780, ORUFI06G26810, ORUFI06G26840, ORUFI06G26850, ORUFI06G26900, ORUFI06G26910, ORUFI06G26930, ORUFI06G26960, ORUFI06G26990, ORUFI06G27050, ORUFI06G27070, ORUFI06G27080, ORUFI06G27090, ORUFI06G27140, ORUFI06G27150, ORUFI06G27180, ORUFI06G27200, ORUFI06G27210, ORUFI06G27220,
ORUFI06G27230, ORUFI06G27250, ORUFI06G27270, ORUFI06G27280, ORUFI06G27370, ORUFI06G27380, ORUFI06G27420, ORUFI06G27430, ORUFI06G27440, ORUFI06G27450, ORUFI06G27460, ORUFI06G27490, ORUFI06G27520, ORUFI06G27530, ORUFI06G27620, ORUFI06G27670, ORUFI06G27680, ORUFI06G27690, ORUFI06G27710, ORUFI06G27720, ORUFI06G27740, ORUFI06G27770, ORUFI06G27810, ORUFI06G27920, ORUFI06G27940,
ORUFI06G27960, ORUFI06G27970, ORUFI06G27980, ORUFI06G28030, ORUFI06G28040, ORUFI06G28080, ORUFI06G28090, ORUFI06G28100, ORUFI06G28110, ORUFI06G28140, ORUFI06G28160, ORUFI06G28230, ORUFI06G28250, ORUFI06G28260, ORUFI06G28280, ORUFI06G28320, ORUFI06G28330, ORUFI06G28360, ORUFI06G28380, ORUFI06G28390, ORUFI06G28490, ORUFI06G28520, ORUFI06G28630, ORUFI06G28640, ORUFI06G28660,
ORUFI06G28690, ORUFI06G28710, ORUFI06G28720, ORUFI06G28760, ORUFI06G28770, ORUFI06G28790, ORUFI06G28820, ORUFI06G28840, ORUFI06G28860, ORUFI06G28910, ORUFI06G28930, ORUFI06G28960, ORUFI06G28980, ORUFI06G28990, ORUFI06G29000, ORUFI06G29050, ORUFI06G29070, ORUFI06G29080, ORUFI06G29120, ORUFI06G29130, ORUFI06G29160, ORUFI06G29170, ORUFI06G29190, ORUFI06G29200, ORUFI06G29220,
ORUFI06G29230, ORUFI06G29260, ORUFI06G29270, ORUFI06G29280, ORUFI06G29290, ORUFI06G29330, ORUFI06G29350, ORUFI06G29380, ORUFI06G29390, ORUFI06G29430, ORUFI06G29470, ORUFI06G29480, ORUFI06G29500, ORUFI06G29600, ORUFI06G29660, ORUFI06G29680, ORUFI06G29700, ORUFI06G29710, ORUFI06G29730, ORUFI06G29780, ORUFI06G29790, ORUFI06G29800, ORUFI06G29840, ORUFI06G29860, ORUFI06G29870,
ORUFI06G29900, ORUFI06G29910, ORUFI06G29960, ORUFI06G29970, ORUFI06G30000, ORUFI06G30050, ORUFI06G30060, ORUFI06G30080, ORUFI06G30090, ORUFI06G30150, ORUFI06G30160, ORUFI06G30170, ORUFI06G30190, ORUFI06G30210, ORUFI06G30250, ORUFI06G30300, ORUFI06G30310, ORUFI06G30330, ORUFI07G00030, ORUFI07G00110, ORUFI07G00120, ORUFI07G00130, ORUFI07G00140, ORUFI07G00150, ORUFI07G00190,
ORUFI07G00200, ORUFI07G00230, ORUFI07G00240, ORUFI07G00250, ORUFI07G00260, ORUFI07G00280, ORUFI07G00300, ORUFI07G00440, ORUFI07G00450, ORUFI07G00510, ORUFI07G00530, ORUFI07G00560, ORUFI07G00630, ORUFI07G00650, ORUFI07G00670, ORUFI07G00690, ORUFI07G00710, ORUFI07G00750, ORUFI07G00800, ORUFI07G00820, ORUFI07G00840, ORUFI07G00870, ORUFI07G00920, ORUFI07G00930, ORUFI07G00940,
ORUFI07G00950, ORUFI07G00990, ORUFI07G01010, ORUFI07G01050, ORUFI07G01060, ORUFI07G01180, ORUFI07G01240, ORUFI07G01250, ORUFI07G01300, ORUFI07G01360, ORUFI07G01370, ORUFI07G01380, ORUFI07G01400, ORUFI07G01410, ORUFI07G01450, ORUFI07G01480, ORUFI07G01500, ORUFI07G01550, ORUFI07G01560, ORUFI07G01570, ORUFI07G01580, ORUFI07G01610, ORUFI07G01620, ORUFI07G01640, ORUFI07G01650,
ORUFI07G01690, ORUFI07G01760, ORUFI07G01780, ORUFI07G01790, ORUFI07G01970, ORUFI07G01990, ORUFI07G02020, ORUFI07G02030, ORUFI07G02050, ORUFI07G02070, ORUFI07G02080, ORUFI07G02090, ORUFI07G02130, ORUFI07G02140, ORUFI07G02170, ORUFI07G02190, ORUFI07G02200, ORUFI07G02210, ORUFI07G02230, ORUFI07G02240, ORUFI07G02250, ORUFI07G02320, ORUFI07G02330, ORUFI07G02340, ORUFI07G02350,
ORUFI07G02360, ORUFI07G02400, ORUFI07G02410, ORUFI07G02440, ORUFI07G02500, ORUFI07G02510, ORUFI07G02520, ORUFI07G02550, ORUFI07G02560, ORUFI07G02580, ORUFI07G02610, ORUFI07G02620, ORUFI07G02640, ORUFI07G02680, ORUFI07G02690, ORUFI07G02840, ORUFI07G02870, ORUFI07G02880, ORUFI07G02910, ORUFI07G02920, ORUFI07G02980, ORUFI07G03010, ORUFI07G03040, ORUFI07G03050, ORUFI07G03080,
ORUFI07G03100, ORUFI07G03110, ORUFI07G03120, ORUFI07G03130, ORUFI07G03160, ORUFI07G03170, ORUFI07G03180, ORUFI07G03190, ORUFI07G03200, ORUFI07G03210, ORUFI07G03230, ORUFI07G03290, ORUFI07G03300, ORUFI07G03320, ORUFI07G03330, ORUFI07G03340, ORUFI07G03360, ORUFI07G03380, ORUFI07G03410, ORUFI07G03440, ORUFI07G03480, ORUFI07G03520, ORUFI07G03600, ORUFI07G03610, ORUFI07G03620,
ORUFI07G03640, ORUFI07G03670, ORUFI07G03690, ORUFI07G03700, ORUFI07G03780, ORUFI07G03790, ORUFI07G03840, ORUFI07G03850, ORUFI07G03860, ORUFI07G03900, ORUFI07G03910, ORUFI07G03920, ORUFI07G03960, ORUFI07G03990, ORUFI07G04020, ORUFI07G04060, ORUFI07G04080, ORUFI07G04110, ORUFI07G04120, ORUFI07G04200, ORUFI07G04210, ORUFI07G04230, ORUFI07G04270, ORUFI07G04280, ORUFI07G04290,
ORUFI07G04300, ORUFI07G04310, ORUFI07G04350, ORUFI07G04360, ORUFI07G04380, ORUFI07G04420, ORUFI07G04430, ORUFI07G04450, ORUFI07G04470, ORUFI07G04490, ORUFI07G04510, ORUFI07G04520, ORUFI07G04550, ORUFI07G04650, ORUFI07G04680, ORUFI07G04700, ORUFI07G04710, ORUFI07G04720, ORUFI07G04760, ORUFI07G04770, ORUFI07G04780, ORUFI07G04790, ORUFI07G04800, ORUFI07G04810, ORUFI07G04830,
ORUFI07G04850, ORUFI07G04880, ORUFI07G04930, ORUFI07G04940, ORUFI07G04980, ORUFI07G04990, ORUFI07G05030, ORUFI07G05040, ORUFI07G05050, ORUFI07G05080, ORUFI07G05090, ORUFI07G05110, ORUFI07G05120, ORUFI07G05150, ORUFI07G05160, ORUFI07G05190, ORUFI07G05240, ORUFI07G05260, ORUFI07G05310, ORUFI07G05330, ORUFI07G05340, ORUFI07G05350, ORUFI07G05360, ORUFI07G05370, ORUFI07G05430,
ORUFI07G05550, ORUFI07G05600, ORUFI07G05650, ORUFI07G05680, ORUFI07G05700, ORUFI07G05730, ORUFI07G05800, ORUFI07G05810, ORUFI07G05820, ORUFI07G05830, ORUFI07G05840, ORUFI07G05850, ORUFI07G05870, ORUFI07G05880, ORUFI07G05900, ORUFI07G05940, ORUFI07G05950, ORUFI07G05970, ORUFI07G05980, ORUFI07G06010, ORUFI07G06020, ORUFI07G06030, ORUFI07G06050, ORUFI07G06080, ORUFI07G06110,
ORUFI07G06120, ORUFI07G06150, ORUFI07G06160, ORUFI07G06170, ORUFI07G06240, ORUFI07G06250, ORUFI07G06260, ORUFI07G06270, ORUFI07G06310, ORUFI07G06360, ORUFI07G06370, ORUFI07G06410, ORUFI07G06450, ORUFI07G06490, ORUFI07G06500, ORUFI07G06510, ORUFI07G06550, ORUFI07G06560, ORUFI07G06580, ORUFI07G06600, ORUFI07G06640, ORUFI07G06700, ORUFI07G06780, ORUFI07G06790, ORUFI07G06800,
ORUFI07G06820, ORUFI07G06860, ORUFI07G06880, ORUFI07G06900, ORUFI07G06920, ORUFI07G06950, ORUFI07G07030, ORUFI07G07100, ORUFI07G07110, ORUFI07G07130, ORUFI07G07140, ORUFI07G07150, ORUFI07G07160, ORUFI07G07170, ORUFI07G07180, ORUFI07G07220, ORUFI07G07230, ORUFI07G07240, ORUFI07G07300, ORUFI07G07340, ORUFI07G07400, ORUFI07G07430, ORUFI07G07440, ORUFI07G07490, ORUFI07G07500,
ORUFI07G07550, ORUFI07G07560, ORUFI07G07570, ORUFI07G07580, ORUFI07G07600, ORUFI07G07620, ORUFI07G07640, ORUFI07G07650, ORUFI07G07660, ORUFI07G07690, ORUFI07G07700, ORUFI07G07740, ORUFI07G07760, ORUFI07G07770, ORUFI07G07780, ORUFI07G07810, ORUFI07G07830, ORUFI07G07840, ORUFI07G07850, ORUFI07G07860, ORUFI07G07870, ORUFI07G07890, ORUFI07G07900, ORUFI07G07910, ORUFI07G07920,
ORUFI07G07930, ORUFI07G07940, ORUFI07G07950, ORUFI07G07960, ORUFI07G07970, ORUFI07G08030, ORUFI07G08050, ORUFI07G08060, ORUFI07G08070, ORUFI07G08080, ORUFI07G08110, ORUFI07G08130, ORUFI07G08220, ORUFI07G08250, ORUFI07G08320, ORUFI07G08350, ORUFI07G08400, ORUFI07G08460, ORUFI07G08470, ORUFI07G08490, ORUFI07G08510, ORUFI07G08530, ORUFI07G08560, ORUFI07G08570, ORUFI07G08580,
ORUFI07G08600, ORUFI07G08620, ORUFI07G08630, ORUFI07G08650, ORUFI07G08660, ORUFI07G08700, ORUFI07G08740, ORUFI07G08770, ORUFI07G08790, ORUFI07G08810, ORUFI07G08850, ORUFI07G08870, ORUFI07G08880, ORUFI07G08910, ORUFI07G08940, ORUFI07G08950, ORUFI07G08980, ORUFI07G09010, ORUFI07G09020, ORUFI07G09040, ORUFI07G09110, ORUFI07G09150, ORUFI07G09160, ORUFI07G09240, ORUFI07G09300,
ORUFI07G09320, ORUFI07G09410, ORUFI07G09430, ORUFI07G09460, ORUFI07G09480, ORUFI07G09510, ORUFI07G09580, ORUFI07G09670, ORUFI07G09700, ORUFI07G09710, ORUFI07G09730, ORUFI07G09740, ORUFI07G09750, ORUFI07G09790, ORUFI07G09840, ORUFI07G09970, ORUFI07G10070, ORUFI07G10090, ORUFI07G10150, ORUFI07G10160, ORUFI07G10170, ORUFI07G10190, ORUFI07G10200, ORUFI07G10230, ORUFI07G10260,
ORUFI07G10340, ORUFI07G10360, ORUFI07G10380, ORUFI07G10420, ORUFI07G10440, ORUFI07G10480, ORUFI07G10500, ORUFI07G10570, ORUFI07G10600, ORUFI07G10610, ORUFI07G10640, ORUFI07G10660, ORUFI07G10670, ORUFI07G10770, ORUFI07G10790, ORUFI07G10820, ORUFI07G10830, ORUFI07G10850, ORUFI07G10860, ORUFI07G10890, ORUFI07G10910, ORUFI07G10920, ORUFI07G10950, ORUFI07G10960, ORUFI07G10990,
ORUFI07G11000, ORUFI07G11110, ORUFI07G11140, ORUFI07G11160, ORUFI07G11170, ORUFI07G11180, ORUFI07G11200, ORUFI07G11210, ORUFI07G11230, ORUFI07G11250, ORUFI07G11260, ORUFI07G11280, ORUFI07G11310, ORUFI07G11330, ORUFI07G11350, ORUFI07G11360, ORUFI07G11390, ORUFI07G11400, ORUFI07G11410, ORUFI07G11440, ORUFI07G11470, ORUFI07G11480, ORUFI07G11490, ORUFI07G11540, ORUFI07G11550,
ORUFI07G11560, ORUFI07G11600, ORUFI07G11660, ORUFI07G11740, ORUFI07G11750, ORUFI07G11830, ORUFI07G11860, ORUFI07G11890, ORUFI07G11930, ORUFI07G11990, ORUFI07G12060, ORUFI07G12100, ORUFI07G12170, ORUFI07G12190, ORUFI07G12200, ORUFI07G12210, ORUFI07G12250, ORUFI07G12310, ORUFI07G12330, ORUFI07G12340, ORUFI07G12370, ORUFI07G12380, ORUFI07G12390, ORUFI07G12410, ORUFI07G12430,
ORUFI07G12450, ORUFI07G12630, ORUFI07G12650, ORUFI07G12670, ORUFI07G12720, ORUFI07G12750, ORUFI07G12770, ORUFI07G12910, ORUFI07G12940, ORUFI07G12960, ORUFI07G13010, ORUFI07G13020, ORUFI07G13040, ORUFI07G13060, ORUFI07G13100, ORUFI07G13130, ORUFI07G13140, ORUFI07G13150, ORUFI07G13190, ORUFI07G13200, ORUFI07G13210, ORUFI07G13220, ORUFI07G13270, ORUFI07G13280, ORUFI07G13290,
ORUFI07G13320, ORUFI07G13340, ORUFI07G13350, ORUFI07G13420, ORUFI07G13430, ORUFI07G13460, ORUFI07G13490, ORUFI07G13520, ORUFI07G13600, ORUFI07G13650, ORUFI07G13660, ORUFI07G13670, ORUFI07G13730, ORUFI07G13770, ORUFI07G13810, ORUFI07G13820, ORUFI07G13830, ORUFI07G13850, ORUFI07G13890, ORUFI07G13900, ORUFI07G13930, ORUFI07G13970, ORUFI07G13980, ORUFI07G13990, ORUFI07G14010,
ORUFI07G14020, ORUFI07G14040, ORUFI07G14050, ORUFI07G14070, ORUFI07G14080, ORUFI07G14090, ORUFI07G14130, ORUFI07G14160, ORUFI07G14250, ORUFI07G14260, ORUFI07G14280, ORUFI07G14320, ORUFI07G14410, ORUFI07G14470, ORUFI07G14530, ORUFI07G14590, ORUFI07G14630, ORUFI07G14650, ORUFI07G14710, ORUFI07G14720, ORUFI07G14730, ORUFI07G14750, ORUFI07G14790, ORUFI07G14830, ORUFI07G14840,
ORUFI07G14850, ORUFI07G14860, ORUFI07G14870, ORUFI07G14900, ORUFI07G14950, ORUFI07G14980, ORUFI07G15020, ORUFI07G15030, ORUFI07G15040, ORUFI07G15080, ORUFI07G15090, ORUFI07G15100, ORUFI07G15110, ORUFI07G15120, ORUFI07G15140, ORUFI07G15190, ORUFI07G15200, ORUFI07G15210, ORUFI07G15220, ORUFI07G15280, ORUFI07G15320, ORUFI07G15410, ORUFI07G15450, ORUFI07G15480, ORUFI07G15490,
ORUFI07G15510, ORUFI07G15520, ORUFI07G15530, ORUFI07G15580, ORUFI07G15590, ORUFI07G15600, ORUFI07G15610, ORUFI07G15640, ORUFI07G15650, ORUFI07G15660, ORUFI07G15680, ORUFI07G15710, ORUFI07G15760, ORUFI07G15780, ORUFI07G15800, ORUFI07G15810, ORUFI07G15820, ORUFI07G15830, ORUFI07G15880, ORUFI07G16010, ORUFI07G16030, ORUFI07G16060, ORUFI07G16070, ORUFI07G16130, ORUFI07G16140,
ORUFI07G16170, ORUFI07G16180, ORUFI07G16200, ORUFI07G16210, ORUFI07G16220, ORUFI07G16260, ORUFI07G16270, ORUFI07G16290, ORUFI07G16310, ORUFI07G16340, ORUFI07G16370, ORUFI07G16390, ORUFI07G16410, ORUFI07G16470, ORUFI07G16520, ORUFI07G16530, ORUFI07G16550, ORUFI07G16570, ORUFI07G16580, ORUFI07G16590, ORUFI07G16600, ORUFI07G16610, ORUFI07G16620, ORUFI07G16630, ORUFI07G16700,
ORUFI07G16710, ORUFI07G16720, ORUFI07G16730, ORUFI07G16750, ORUFI07G16760, ORUFI07G16770, ORUFI07G16830, ORUFI07G16880, ORUFI07G16960, ORUFI07G16970, ORUFI07G17000, ORUFI07G17020, ORUFI07G17030, ORUFI07G17080, ORUFI07G17100, ORUFI07G17130, ORUFI07G17140, ORUFI07G17160, ORUFI07G17170, ORUFI07G17210, ORUFI07G17250, ORUFI07G17260, ORUFI07G17320, ORUFI07G17330, ORUFI07G17370,
ORUFI07G17400, ORUFI07G17470, ORUFI07G17490, ORUFI07G17500, ORUFI07G17550, ORUFI07G17620, ORUFI07G17660, ORUFI07G17670, ORUFI07G17740, ORUFI07G17770, ORUFI07G17820, ORUFI07G17860, ORUFI07G17870, ORUFI07G17900, ORUFI07G17910, ORUFI07G17930, ORUFI07G17940, ORUFI07G17950, ORUFI07G18000, ORUFI07G18120, ORUFI07G18180, ORUFI07G18190, ORUFI07G18200, ORUFI07G18210, ORUFI07G18230,
ORUFI07G18270, ORUFI07G18290, ORUFI07G18300, ORUFI07G18350, ORUFI07G18370, ORUFI07G18420, ORUFI07G18450, ORUFI07G18460, ORUFI07G18500, ORUFI07G18520, ORUFI07G18550, ORUFI07G18580, ORUFI07G18590, ORUFI07G18600, ORUFI07G18630, ORUFI07G18660, ORUFI07G18700, ORUFI07G18720, ORUFI07G18770, ORUFI07G18820, ORUFI07G18850, ORUFI07G18900, ORUFI07G18910, ORUFI07G18980, ORUFI07G19000,
ORUFI07G19010, ORUFI07G19030, ORUFI07G19050, ORUFI07G19070, ORUFI07G19080, ORUFI07G19090, ORUFI07G19110, ORUFI07G19160, ORUFI07G19180, ORUFI07G19190, ORUFI07G19200, ORUFI07G19220, ORUFI07G19230, ORUFI07G19240, ORUFI07G19260, ORUFI07G19290, ORUFI07G19300, ORUFI07G19340, ORUFI07G19380, ORUFI07G19390, ORUFI07G19490, ORUFI07G19530, ORUFI07G19550, ORUFI07G19580, ORUFI07G19600,
ORUFI07G19630, ORUFI07G19650, ORUFI07G19680, ORUFI07G19700, ORUFI07G19710, ORUFI07G19720, ORUFI07G19750, ORUFI07G19770, ORUFI07G19790, ORUFI07G19800, ORUFI07G19810, ORUFI07G19850, ORUFI07G19920, ORUFI07G19930, ORUFI07G19950, ORUFI07G19960, ORUFI07G19970, ORUFI07G19980, ORUFI07G19990, ORUFI07G20010, ORUFI07G20020, ORUFI07G20050, ORUFI07G20070, ORUFI07G20090, ORUFI07G20120,
ORUFI07G20240, ORUFI07G20250, ORUFI07G20260, ORUFI07G20270, ORUFI07G20300, ORUFI07G20320, ORUFI07G20370, ORUFI07G20390, ORUFI07G20400, ORUFI07G20420, ORUFI07G20430, ORUFI07G20440, ORUFI07G20540, ORUFI07G20550, ORUFI07G20580, ORUFI07G20630, ORUFI07G20660, ORUFI07G20700, ORUFI07G20710, ORUFI07G20760, ORUFI07G20770, ORUFI07G20780, ORUFI07G20790, ORUFI07G20830, ORUFI07G20840,
ORUFI07G20900, ORUFI07G20910, ORUFI07G20930, ORUFI07G20940, ORUFI07G20990, ORUFI07G21000, ORUFI07G21010, ORUFI07G21050, ORUFI07G21080, ORUFI07G21090, ORUFI07G21120, ORUFI07G21140, ORUFI07G21180, ORUFI07G21190, ORUFI07G21210, ORUFI07G21220, ORUFI07G21240, ORUFI07G21260, ORUFI07G21280, ORUFI07G21290, ORUFI07G21300, ORUFI07G21320, ORUFI07G21400, ORUFI07G21440, ORUFI07G21470,
ORUFI07G21490, ORUFI07G21540, ORUFI07G21570, ORUFI07G21630, ORUFI07G21660, ORUFI07G21680, ORUFI07G21710, ORUFI07G21750, ORUFI07G21770, ORUFI07G21780, ORUFI07G21810, ORUFI07G21830, ORUFI07G21880, ORUFI07G21890, ORUFI07G21900, ORUFI07G21920, ORUFI07G21930, ORUFI07G21940, ORUFI07G22010, ORUFI07G22030, ORUFI07G22050, ORUFI07G22060, ORUFI07G22070, ORUFI07G22080, ORUFI07G22090,
ORUFI07G22120, ORUFI07G22140, ORUFI07G22150, ORUFI07G22190, ORUFI07G22200, ORUFI07G22220, ORUFI07G22230, ORUFI07G22250, ORUFI07G22260, ORUFI07G22280, ORUFI07G22310, ORUFI07G22320, ORUFI07G22330, ORUFI07G22370, ORUFI07G22420, ORUFI07G22440, ORUFI07G22470, ORUFI07G22480, ORUFI07G22500, ORUFI07G22510, ORUFI07G22520, ORUFI07G22550, ORUFI07G22570, ORUFI07G22580, ORUFI07G22610,
ORUFI07G22630, ORUFI07G22640, ORUFI07G22650, ORUFI07G22700, ORUFI07G22720, ORUFI07G22740, ORUFI07G22750, ORUFI07G22820, ORUFI07G22870, ORUFI07G22890, ORUFI07G22900, ORUFI07G22920, ORUFI07G22930, ORUFI07G22940, ORUFI07G22950, ORUFI07G22960, ORUFI07G22970, ORUFI07G22980, ORUFI07G23020, ORUFI07G23050, ORUFI07G23070, ORUFI07G23080, ORUFI07G23150, ORUFI07G23170, ORUFI07G23180,
ORUFI07G23190, ORUFI07G23200, ORUFI07G23220, ORUFI07G23250, ORUFI07G23280, ORUFI07G23300, ORUFI07G23310, ORUFI07G23320, ORUFI07G23350, ORUFI07G23360, ORUFI07G23370, ORUFI07G23380, ORUFI07G23450, ORUFI07G23460, ORUFI07G23480, ORUFI07G23510, ORUFI07G23520, ORUFI07G23530, ORUFI07G23560, ORUFI07G23600, ORUFI07G23630, ORUFI07G23640, ORUFI07G23650, ORUFI07G23660, ORUFI07G23690,
ORUFI07G23700, ORUFI07G23730, ORUFI07G23740, ORUFI07G23750, ORUFI07G23760, ORUFI07G23790, ORUFI07G23830, ORUFI07G23840, ORUFI07G23870, ORUFI07G23880, ORUFI07G23890, ORUFI07G23900, ORUFI07G23910, ORUFI07G23920, ORUFI07G23930, ORUFI07G23950, ORUFI07G23960, ORUFI07G23980, ORUFI07G24010, ORUFI07G24020, ORUFI07G24030, ORUFI07G24050, ORUFI07G24080, ORUFI07G24100, ORUFI07G24110,
ORUFI07G24140, ORUFI07G24170, ORUFI07G24180, ORUFI07G24270, ORUFI07G24300, ORUFI07G24390, ORUFI07G24400, ORUFI07G24430, ORUFI07G24440, ORUFI07G24480, ORUFI07G24490, ORUFI07G24510, ORUFI07G24560, ORUFI07G24610, ORUFI07G24620, ORUFI07G24650, ORUFI07G24670, ORUFI07G24680, ORUFI07G24740, ORUFI07G24760, ORUFI07G24780, ORUFI07G24790, ORUFI07G24810, ORUFI07G24910, ORUFI07G24950,
ORUFI07G24970, ORUFI07G24980, ORUFI07G25020, ORUFI07G25050, ORUFI07G25060, ORUFI07G25070, ORUFI07G25160, ORUFI07G25220, ORUFI07G25240, ORUFI07G25250, ORUFI07G25260, ORUFI07G25280, ORUFI07G25290, ORUFI07G25320, ORUFI07G25330, ORUFI07G25360, ORUFI07G25380, ORUFI07G25390, ORUFI07G25420, ORUFI07G25440, ORUFI07G25460, ORUFI07G25470, ORUFI07G25480, ORUFI07G25490, ORUFI07G25500,
ORUFI07G25540, ORUFI07G25550, ORUFI07G25560, ORUFI07G25600, ORUFI07G25710, ORUFI07G25720, ORUFI07G25770, ORUFI07G25790, ORUFI07G25800, ORUFI07G25850, ORUFI07G25870, ORUFI07G25920, ORUFI07G25940, ORUFI07G25960, ORUFI07G25970, ORUFI07G25980, ORUFI07G25990, ORUFI07G26000, ORUFI07G26010, ORUFI07G26020, ORUFI07G26030, ORUFI07G26050, ORUFI07G26090, ORUFI07G26100, ORUFI07G26120,
ORUFI07G26130, ORUFI07G26140, ORUFI07G26150, ORUFI07G26170, ORUFI07G26210, ORUFI07G26220, ORUFI07G26230, ORUFI07G26280, ORUFI07G26290, ORUFI07G26310, ORUFI07G26320, ORUFI07G26330, ORUFI07G26350, ORUFI07G26400, ORUFI07G26430, ORUFI07G26580, ORUFI07G26600, ORUFI07G26610, ORUFI07G26670, ORUFI07G26680, ORUFI07G26710, ORUFI07G26730, ORUFI07G26760, ORUFI07G26770, ORUFI07G26800,
ORUFI07G26840, ORUFI07G26890, ORUFI07G26950, ORUFI07G27020, ORUFI07G27070, ORUFI07G27110, ORUFI07G27230, ORUFI07G27240, ORUFI07G27250, ORUFI07G27340, ORUFI07G27390, ORUFI07G27410, ORUFI07G27420, ORUFI07G27430, ORUFI07G27450, ORUFI07G27470, ORUFI07G27480, ORUFI07G27610, ORUFI07G27660, ORUFI07G27680, ORUFI07G27720, ORUFI07G27770, ORUFI07G27820, ORUFI07G27850, ORUFI07G27860,
ORUFI07G27890, ORUFI07G27940, ORUFI07G27950, ORUFI07G27970, ORUFI07G27990, ORUFI07G28000, ORUFI07G28020, ORUFI07G28030, ORUFI07G28060, ORUFI07G28070, ORUFI07G28100, ORUFI07G28120, ORUFI07G28130, ORUFI07G28140, ORUFI07G28160, ORUFI07G28170, ORUFI07G28200, ORUFI07G28210, ORUFI07G28230, ORUFI07G28240, ORUFI07G28260, ORUFI07G28370, ORUFI07G28390, ORUFI07G28440, ORUFI08G00070,
ORUFI08G00100, ORUFI08G00110, ORUFI08G00130, ORUFI08G00190, ORUFI08G00240, ORUFI08G00270, ORUFI08G00280, ORUFI08G00290, ORUFI08G00320, ORUFI08G00340, ORUFI08G00420, ORUFI08G00480, ORUFI08G00590, ORUFI08G00600, ORUFI08G00630, ORUFI08G00640, ORUFI08G00700, ORUFI08G00760, ORUFI08G00770, ORUFI08G00780, ORUFI08G00790, ORUFI08G00800, ORUFI08G00810, ORUFI08G00820, ORUFI08G00850,
ORUFI08G00870, ORUFI08G00910, ORUFI08G00920, ORUFI08G00960, ORUFI08G00970, ORUFI08G01010, ORUFI08G01030, ORUFI08G01050, ORUFI08G01060, ORUFI08G01080, ORUFI08G01120, ORUFI08G01130, ORUFI08G01140, ORUFI08G01180, ORUFI08G01190, ORUFI08G01200, ORUFI08G01210, ORUFI08G01220, ORUFI08G01240, ORUFI08G01250, ORUFI08G01330, ORUFI08G01340, ORUFI08G01350, ORUFI08G01380, ORUFI08G01390,
ORUFI08G01410, ORUFI08G01420, ORUFI08G01450, ORUFI08G01470, ORUFI08G01480, ORUFI08G01540, ORUFI08G01570, ORUFI08G01580, ORUFI08G01750, ORUFI08G01910, ORUFI08G01940, ORUFI08G01980, ORUFI08G01990, ORUFI08G02010, ORUFI08G02020, ORUFI08G02040, ORUFI08G02050, ORUFI08G02060, ORUFI08G02070, ORUFI08G02080, ORUFI08G02100, ORUFI08G02110, ORUFI08G02120, ORUFI08G02130, ORUFI08G02150,
ORUFI08G02170, ORUFI08G02210, ORUFI08G02230, ORUFI08G02260, ORUFI08G02280, ORUFI08G02310, ORUFI08G02390, ORUFI08G02400, ORUFI08G02430, ORUFI08G02450, ORUFI08G02480, ORUFI08G02490, ORUFI08G02510, ORUFI08G02580, ORUFI08G02590, ORUFI08G02610, ORUFI08G02620, ORUFI08G02650, ORUFI08G02700, ORUFI08G02710, ORUFI08G02730, ORUFI08G02790, ORUFI08G02820, ORUFI08G02830, ORUFI08G02840,
ORUFI08G02880, ORUFI08G02890, ORUFI08G02900, ORUFI08G02930, ORUFI08G02960, ORUFI08G02980, ORUFI08G02990, ORUFI08G03030, ORUFI08G03060, ORUFI08G03090, ORUFI08G03110, ORUFI08G03120, ORUFI08G03130, ORUFI08G03140, ORUFI08G03200, ORUFI08G03360, ORUFI08G03390, ORUFI08G03400, ORUFI08G03440, ORUFI08G03480, ORUFI08G03490, ORUFI08G03510, ORUFI08G03540, ORUFI08G03550, ORUFI08G03560,
ORUFI08G03590, ORUFI08G03600, ORUFI08G03610, ORUFI08G03630, ORUFI08G03650, ORUFI08G03660, ORUFI08G03680, ORUFI08G03690, ORUFI08G03710, ORUFI08G03730, ORUFI08G03780, ORUFI08G03790, ORUFI08G03810, ORUFI08G03860, ORUFI08G03900, ORUFI08G03920, ORUFI08G03930, ORUFI08G03940, ORUFI08G03970, ORUFI08G03980, ORUFI08G04030, ORUFI08G04060, ORUFI08G04110, ORUFI08G04140, ORUFI08G04150,
ORUFI08G04220, ORUFI08G04230, ORUFI08G04260, ORUFI08G04270, ORUFI08G04300, ORUFI08G04310, ORUFI08G04340, ORUFI08G04350, ORUFI08G04370, ORUFI08G04380, ORUFI08G04390, ORUFI08G04410, ORUFI08G04420, ORUFI08G04430, ORUFI08G04440, ORUFI08G04450, ORUFI08G04460, ORUFI08G04480, ORUFI08G04520, ORUFI08G04570, ORUFI08G04590, ORUFI08G04610, ORUFI08G04670, ORUFI08G04680, ORUFI08G04700,
ORUFI08G04770, ORUFI08G04780, ORUFI08G04820, ORUFI08G04830, ORUFI08G04840, ORUFI08G04850, ORUFI08G04920, ORUFI08G04980, ORUFI08G05010, ORUFI08G05060, ORUFI08G05110, ORUFI08G05120, ORUFI08G05160, ORUFI08G05170, ORUFI08G05180, ORUFI08G05220, ORUFI08G05270, ORUFI08G05300, ORUFI08G05310, ORUFI08G05340, ORUFI08G05370, ORUFI08G05400, ORUFI08G05410, ORUFI08G05430, ORUFI08G05450,
ORUFI08G05470, ORUFI08G05490, ORUFI08G05530, ORUFI08G05580, ORUFI08G05600, ORUFI08G05680, ORUFI08G05700, ORUFI08G05710, ORUFI08G05730, ORUFI08G05820, ORUFI08G05840, ORUFI08G05870, ORUFI08G05880, ORUFI08G05900, ORUFI08G05940, ORUFI08G05990, ORUFI08G06020, ORUFI08G06030, ORUFI08G06080, ORUFI08G06230, ORUFI08G06240, ORUFI08G06280, ORUFI08G06350, ORUFI08G06360, ORUFI08G06420,
ORUFI08G06450, ORUFI08G06480, ORUFI08G06540, ORUFI08G06570, ORUFI08G06600, ORUFI08G06610, ORUFI08G06620, ORUFI08G06630, ORUFI08G06650, ORUFI08G06680, ORUFI08G06730, ORUFI08G06740, ORUFI08G06900, ORUFI08G06910, ORUFI08G06920, ORUFI08G06980, ORUFI08G06990, ORUFI08G07020, ORUFI08G07160, ORUFI08G07270, ORUFI08G07280, ORUFI08G07330, ORUFI08G07340, ORUFI08G07350, ORUFI08G07370,
ORUFI08G07390, ORUFI08G07490, ORUFI08G07550, ORUFI08G07560, ORUFI08G07580, ORUFI08G07590, ORUFI08G07620, ORUFI08G07630, ORUFI08G07650, ORUFI08G07660, ORUFI08G07750, ORUFI08G07760, ORUFI08G07780, ORUFI08G07810, ORUFI08G07840, ORUFI08G07870, ORUFI08G07900, ORUFI08G07910, ORUFI08G07920, ORUFI08G07940, ORUFI08G07980, ORUFI08G08000, ORUFI08G08010, ORUFI08G08040, ORUFI08G08080,
ORUFI08G08130, ORUFI08G08160, ORUFI08G08200, ORUFI08G08230, ORUFI08G08240, ORUFI08G08310, ORUFI08G08330, ORUFI08G08360, ORUFI08G08370, ORUFI08G08380, ORUFI08G08430, ORUFI08G08460, ORUFI08G08530, ORUFI08G08550, ORUFI08G08560, ORUFI08G08600, ORUFI08G08610, ORUFI08G08660, ORUFI08G08690, ORUFI08G08710, ORUFI08G08740, ORUFI08G08770, ORUFI08G08840, ORUFI08G08860, ORUFI08G08880,
ORUFI08G08900, ORUFI08G08960, ORUFI08G08970, ORUFI08G08980, ORUFI08G09050, ORUFI08G09080, ORUFI08G09100, ORUFI08G09180, ORUFI08G09190, ORUFI08G09250, ORUFI08G09290, ORUFI08G09330, ORUFI08G09440, ORUFI08G09510, ORUFI08G09540, ORUFI08G09570, ORUFI08G09580, ORUFI08G09590, ORUFI08G09610, ORUFI08G09620, ORUFI08G09670, ORUFI08G09700, ORUFI08G09710, ORUFI08G09740, ORUFI08G09770

Regulon: ORUFI08G26490 targets
